Organism: Ereboglobus luteus. Proteins placed by automatic annotation (unreviewed entries).

Sub-pathway: 2-amino-4-hydroxy-6-hydroxymethyl-7,8-dihydropteridine diphosphate from 7,8-dihydroneopterin triphosphate
Step 3 of 4: dihydroneopterin aldolase (EC 4.1.2.25). Genes: folB (CKA38_07790, A0A2U8E2R0)
  7,8-dihydroneopterin = 6-hydroxymethyl-7,8-dihydropterin + glycolaldehyde [RHEA:10540]

Sub-pathway: 7,8-dihydrofolate from 2-amino-4-hydroxy-6-hydroxymethyl-7,8-dihydropteridine diphosphate and 4-aminobenzoate
Step 1 of 2: dihydropteroate synthase (EC 2.5.1.15). Genes: folP (CKA38_07785, A0A2U8E3R5)
  (7,8-dihydropterin-6-yl)methyl diphosphate + 4-aminobenzoate = 7,8-dihydropteroate + diphosphate [RHEA:19949]

Not placed at a step:
Other members. Genes: folK (CKA38_07795, A0A2U8E372)

Pathway: tetrahydrofolate biosynthesis (cofactor biosynthesis) in Ereboglobus luteus.
